Agap3
Organism: Rattus norvegicus (translated from human by orthology)
Evidence: text mining, prediction, high-throughput screens or automatic expansion of pathway diagrams; not curated as such by hand
Identifier: A0A0G2K2D4

Text-mined or predicted regulation:
Transcription factors without a cited paper, each regulates transcription of Agap3: A0A8I5ZJF5, A0A8I5ZW83, A0A8I6AE94, A6HRJ3, A6HTZ6, A6I0N3, A6JL60, Atf7, Cebpd, E2f6, Erg, Etv1, Foxp2, Grhl2, Hbp1, Kdm5b, Klf5, Maz, Mxi1, Mynn, Neurod1, Nfe2l2, Nr2f1, Nr2f2, Nrf1, Smad1, Snai2, Sox9, Srebf2, Tfdp1, Thap1, Zfx, Zkscan1 [ReMap, DoRothEA confidence D]; A0A8I5ZMQ8, Egr1, Ets1, Prdm14, Zfp263 [PAZAR, ReMap, DoRothEA confidence B]; A0A8I6AMA1, Mbd2, Tp63 [HOCOMOCO, ReMap, DoRothEA confidence C]; E2f4, Fos, Foxa1, Foxp1, Gata3, Hnf4a, Tfap2c [PAZAR, DoRothEA confidence D]; Hsf1, Max, Mnt [ARACNe-GTEx, ReMap, DoRothEA confidence C]; Zbtb7a [ENCODE-proximal, ReMap, DoRothEA confidence D]